A KEGG organism pathway
Organism: Vibrio navarrensis (Prokaryotes > Bacteria > other Gammaproteobacteria > Vibrio)
The steps and any description are KEGG's general ones. This genome's genes are matched to them by orthology.
Only part of this genome's gene assignments is listed here.

Reaction sequence 1
(1) L-Glutamate => L-Glutamyl-tRNA(Glu). tRNA(Glu) + L-Glutamate + ATP <=> L-Glutamyl-tRNA(Glu) + Diphosphate + AMP (R05578, EC 6.1.1.17). Catalysed by glutamyl-tRNA synthetase: gltX (IF132_11465).
(2) L-Glutamyl-tRNA(Glu) => (S)-4-Amino-5-oxopentanoate. L-Glutamyl-tRNA(Glu) + NADPH + H+ <=> (S)-4-Amino-5-oxopentanoate + tRNA(Glu) + NADP+ (R04109, EC 1.2.1.70). Catalysed by glutamyl-tRNA reductase: hemA (IF132_11545).
(3) (S)-4-Amino-5-oxopentanoate => 5-Aminolevulinate. 5-Aminolevulinate <=> (S)-4-Amino-5-oxopentanoate (R02272, EC 5.4.3.8). Catalysed by glutamate-1-semialdehyde 2,1-aminomutase: hemL (IF132_18635).
(4) 5-Aminolevulinate => Porphobilinogen. 2 5-Aminolevulinate <=> Porphobilinogen + 2 H2O (R00036, EC 4.2.1.24). Catalysed by porphobilinogen synthase: hemB (IF132_14725).
(5) Porphobilinogen => Hydroxymethylbilane. 4 Porphobilinogen + H2O <=> Hydroxymethylbilane + 4 Ammonia (R00084, EC 2.5.1.61). Catalysed by hydroxymethylbilane synthase: hemC (IF132_15745).
(6) Hydroxymethylbilane => Uroporphyrinogen III. Hydroxymethylbilane <=> Uroporphyrinogen III + H2O (R03165, EC 4.2.1.75). Catalysed by uroporphyrinogen-III synthase: IF132_15740.
(7) Uroporphyrinogen III => Coproporphyrinogen III. Uroporphyrinogen III <=> Coproporphyrinogen III + 4 CO2 (R03197, EC 4.1.1.37). Catalysed by uroporphyrinogen decarboxylase: hemE (IF132_16220).
(8) Coproporphyrinogen III => Protoporphyrinogen IX. Coproporphyrinogen III + Oxygen <=> Protoporphyrinogen IX + 2 CO2 + 2 H2O (R03220, EC 1.3.3.3). Catalysed by coproporphyrinogen III oxidase: hemF (IF132_15090). Alternatively: Coproporphyrinogen III + 2 S-Adenosyl-L-methionine <=> Protoporphyrinogen IX + 2 CO2 + 2 L-Methionine + 2 5'-Deoxyadenosine (R06895, EC 1.3.98.3). Catalysed by oxygen-independent coproporphyrinogen III oxidase: hemN (IF132_14680).
(9) Protoporphyrinogen IX => Protoporphyrin. Protoporphyrinogen IX + 3 Quinone <=> Protoporphyrin + 3 Hydroquinone (R09489, EC 1.3.5.3). Catalysed by menaquinone-dependent protoporphyrinogen oxidase: hemG (IF132_15475).
(10) Protoporphyrin => Heme. Protoporphyrin + Fe2+ <=> Heme + 2 H+ (R00310, EC 4.98.1.1). Catalysed by protoporphyrin/coproporphyrin ferrochelatase: hemH (IF132_11190).

Reaction sequence 2 (genes listed for only part of it)
(1) Cob(II)yrinate a,c diamide => Adenosyl cobyrinate a,c diamide. 2 ATP + 2 Cob(II)yrinate a,c diamide + [Reduced NADPH---hemoprotein reductase] <=> 2 Triphosphate + 2 Adenosyl cobyrinate a,c diamide + [Oxidized NADPH---hemoprotein reductase] (R12184, EC 2.5.1.17). Catalysed by cob(I)alamin adenosyltransferase: cobO (IF132_20425).
(2) Adenosyl cobyrinate a,c diamide => Adenosyl cobyrinate hexaamide. Adenosyl cobyrinate a,c diamide + 4 L-Glutamine + 4 ATP + 4 H2O <=> Adenosyl cobyrinate hexaamide + 4 L-Glutamate + 4 Orthophosphate + 4 ADP (R05225, EC 6.3.5.10). Catalysed by adenosylcobyric acid synthase: IF132_04135.
(3) Adenosyl cobyrinate hexaamide => Adenosyl cobinamide. Reaction R07302.
(4) Adenosyl cobinamide => Adenosyl cobinamide phosphate. Adenosyl cobinamide + ATP <=> Adenosyl cobinamide phosphate + ADP (R05221, EC 2.7.1.156). Catalysed by adenosylcobinamide kinase / adenosylcobinamide-phosphate guanylyltransferase: cobU (IF132_08785). Alternatively: Adenosyl cobinamide + GTP <=> Adenosyl cobinamide phosphate + GDP (R06558, EC 2.7.1.156). Catalysed by adenosylcobinamide kinase / adenosylcobinamide-phosphate guanylyltransferase: cobU.
(5) Adenosyl cobinamide phosphate => Adenosine-GDP-cobinamide. Adenosyl cobinamide phosphate + GTP <=> Adenosine-GDP-cobinamide + Diphosphate (R05222, EC 2.7.7.62). Catalysed by adenosylcobinamide kinase / adenosylcobinamide-phosphate guanylyltransferase: cobU.
(6) New starting compound: Dimethylbenzimidazole => N1-(5-Phospho-alpha-D-ribosyl)-5,6-dimethylbenzimidazole. Nicotinate D-ribonucleotide + Dimethylbenzimidazole <=> Nicotinate + N1-(5-Phospho-alpha-D-ribosyl)-5,6-dimethylbenzimidazole + H+ (R04148, EC 2.4.2.21). Catalysed by nicotinate-nucleotide--dimethylbenzimidazole phosphoribosyltransferase: cobT (IF132_08795).
(7) N1-(5-Phospho-alpha-D-ribosyl)-5,6-dimethylbenzimidazole => alpha-Ribazole. Reaction R04594.
(8) Adenosine-GDP-cobinamide + alpha-Ribazole => Cobamide coenzyme. Reaction R05223.

Further reactions
  Uroporphyrinogen III => Precorrin 2. 2 S-Adenosyl-L-methionine + Uroporphyrinogen III <=> 2 S-Adenosyl-L-homocysteine + Precorrin 2 (R03194, EC 2.1.1.107). Catalysed by uroporphyrin-III C-methyltransferase: cobA (IF132_08600), cobA (IF132_08700), cobA (IF132_17100).
  Coproporphyrin III => Fe-coproporphyrin III. Fe-coproporphyrin III + 2 H+ <=> Coproporphyrin III + Fe2+ (R11329, EC 4.99.1.9). Catalysed by protoporphyrin/coproporphyrin ferrochelatase: hemH.
  Cob(I)yrinate a,c diamide => Adenosyl cobyrinate a,c diamide. Cob(I)yrinate a,c diamide + ATP <=> Adenosyl cobyrinate a,c diamide + Triphosphate (R05220, EC 2.5.1.17). Catalysed by cob(I)alamin adenosyltransferase: cobO.
  Uroporphyrinogen I => Coproporphyrinogen I. Uroporphyrinogen I <=> Coproporphyrinogen I + 4 CO2 (R04972, EC 4.1.1.37). Catalysed by uroporphyrinogen decarboxylase: hemE.
  Fe2+ => Fe3+. Oxygen + 4 Fe2+ + 4 H+ <=> 4 Fe3+ + 2 H2O (R00078, EC 1.16.3.1). Catalysed by bacterioferritin: bfr (IF132_16925).
  Heme => Heme O. Heme + H2O + trans,trans-Farnesyl diphosphate <=> Heme O + Diphosphate (R07411, EC 2.5.1.141). Catalysed by heme o synthase: cyoE (IF132_05320).
  Heme => Biliverdin-IX-delta + Fe2+. Heme + 3 Reduced acceptor + 3 Oxygen <=> Biliverdin-IX-delta + CO + Fe2+ + 3 Acceptor + 3 H2O (R11816, EC 1.14.99.58). Catalysed by heme oxygenase (biliverdin-IX-beta and delta-forming): hutZ (IF132_02705).
  Heme => Biliverdin-IX-beta + Fe2+. Heme + 3 Reduced acceptor + 3 Oxygen <=> Biliverdin-IX-beta + CO + Fe2+ + 3 Acceptor + 3 H2O (R11817, EC 1.14.99.58). Catalysed by heme oxygenase (biliverdin-IX-beta and delta-forming): hutZ.
  Cob(I)alamin => Cobamide coenzyme. ATP + Cob(I)alamin <=> Triphosphate + Cobamide coenzyme (R01492, EC 2.5.1.17). Catalysed by cob(I)alamin adenosyltransferase: cobO.
  Cobinamide => Adenosyl cobinamide. ATP + Cobinamide <=> Triphosphate + Adenosyl cobinamide (R07268, EC 2.5.1.17). Catalysed by cob(I)alamin adenosyltransferase: cobO.

The pathway described above: Porphyrin metabolism - Vibrio navarrensis
KEGG pathway vnv00860
Class: Metabolism > Metabolism of cofactors and vitamins

Modules complete in this genome
  Heme biosynthesis, plants and bacteria, glutamate => heme (M00121)
  Cobalamin biosynthesis, cobyrinate a,c-diamide => cobalamin (M00122)
